Organism: Rhodococcus spelaei. Proteins placed by automatic annotation (unreviewed entries).

Member: phosphoenolpyruvate guanylyltransferase (EC 2.7.7.105). Genes: cofC (FK531_16440, A0A541B4C9)
  phosphoenolpyruvate + GTP + H(+) = enolpyruvoyl-2-diphospho-5'-guanosine + diphosphate [RHEA:30519]

Pathway: coenzyme F420 biosynthesis (cofactor biosynthesis) in Rhodococcus spelaei.
